Glycine biosynthesis in Flavobacterium profundi

Class: Amino-acid biosynthesis. Proteins placed by automatic annotation (unreviewed entries).

Sub-pathway: glycine from L-serine
Step 1 of 1: glycine hydroxymethyltransferase (EC 2.1.2.1). Genes: glyA (GOQ30_17355, A0A6I4IVH6)
  (6R)-5,10-methylene-5,6,7,8-tetrahydrofolate + glycine + H2O = (6S)-5,6,7,8-tetrahydrofolate + L-serine [RHEA:15481]
